Medtr3g072610 targets
Medicago truncatula, PlantRegMap

Method: promoter motif matches that lie in conserved elements or pass the FunTFBS conservation filter

Targets with a functional binding site (FunTFBS) (276):
Medtr5g017680, Medtr2g025790, Medtr1g018680, Medtr2g035230, Medtr5g043850, Medtr1g101985, Medtr4g026060, Medtr3g089170, Medtr8g077570, Medtr6g038630, Medtr1g084000, Medtr2g014060, Medtr6g056100, Medtr4g119060, Medtr2g041340, Medtr4g107200, Medtr3g031070, Medtr1g074250, Medtr1g087510, Medtr3g072270, Medtr1g075900, Medtr3g014750, Medtr2g049430, Medtr6g091930, Medtr5g077510,
Medtr1g033100, Medtr4g074890, Medtr1g037580, Medtr7g451270, Medtr4g028130, Medtr7g112070, Medtr8g095020, Medtr7g084805, Medtr8g078850, Medtr7g093670, Medtr2g094060, Medtr5g041970, Medtr5g064640, Medtr6g076200, Medtr7g015000, Medtr7g029405, Medtr3g108410, Medtr1g022475, Medtr7g115550, Medtr2g022230, Medtr3g070410, Medtr2g063620, Medtr5g059190, Medtr5g021680, Medtr3g115270,
Medtr4g043715, Medtr3g074730, Medtr1g033090, Medtr1g057590, Medtr4g063150, Medtr1g061550, Medtr8g069515, Medtr2g049980, Medtr1g089865, Medtr3g057050, Medtr0466s0020, Medtr4g079510, Medtr4g065103, Medtr3g078810, Medtr3g107520, Medtr3g114700, Medtr5g015020, Medtr0003s0460, Medtr3g082440, Medtr3g073990, Medtr7g052370, Medtr5g018365, Medtr5g088570, Medtr8g076620, Medtr3g097120,
Medtr5g075110, Medtr3g052450, Medtr7g083030, Medtr5g098430, Medtr4g083100, Medtr4g035895, Medtr7g029325, Medtr6g023380, Medtr2g090285, Medtr7g092840, Medtr4g013235, Medtr3g007260, Medtr3g103490, Medtr5g022420, Medtr4g032420, Medtr7g011520, Medtr8g027930, Medtr7g084990, Medtr7g011345, Medtr8g077430, Medtr4g107390, Medtr5g088915, Medtr2g087890, Medtr3g088510, Medtr7g095430,
Medtr3g010880, Medtr4g133120, Medtr3g079480, Medtr8g068000, Medtr6g004480, Medtr4g114810, Medtr7g088070, Medtr6g069860, Medtr2g103600, Medtr8g091370, Medtr3g027470, Medtr2g026240, Medtr7g108770, Medtr7g066990, Medtr7g072330, Medtr6g463330, Medtr7g007390, Medtr7g407070, Medtr7g052170, Medtr5g011020, Medtr7g097060, Medtr8g464900, Medtr5g032845, Medtr3g062600, Medtr6g059715,
Medtr1g011730, Medtr3g006640, Medtr1g115950, Medtr8g016140, Medtr4g031220, Medtr2g091235, Medtr8g099425, Medtr5g018755, Medtr5g093180, Medtr1g015740, Medtr6g465460, Medtr2g079630, Medtr4g131110, Medtr1g063240, Medtr7g065840, Medtr2g032880, Medtr3g028590, Medtr1g081570, Medtr6g033515, Medtr2g029990, Medtr4g126140, Medtr2g070390, Medtr7g014360, Medtr7g106150, Medtr1g069460,
Medtr3g062000, Medtr6g043090, Medtr5g084650, Medtr5g036870, Medtr8g012410, Medtr3g081310, Medtr6g071330, Medtr8g465860, Medtr4g051470, Medtr3g107880, Medtr2g021070, Medtr4g075080, Medtr3g084430, Medtr5g034030, Medtr1g063230, Medtr7g098650, Medtr2g104950, Medtr7g016070, Medtr6g465470, Medtr3g054330, Medtr7g030040, Medtr0172s0020, Medtr3g076710, Medtr8g093620, Medtr5g026540,
Medtr4g122920, Medtr8g074880, Medtr1g020080, Medtr7g104640, Medtr3g058480, Medtr2g059430, Medtr5g066055, Medtr3g085705, Medtr6g013230, Medtr7g107230, Medtr5g022220, Medtr5g018580, Medtr6g452950, Medtr3g071460, Medtr3g019390, Medtr5g079810, Medtr0004s0210, Medtr1g030380, Medtr4g134590, Medtr5g069180, Medtr1g070370, Medtr4g074640, Medtr1g056490, Medtr3g450200, Medtr7g417750,
Medtr4g057705, Medtr7g093015, Medtr4g103760, Medtr7g060270, Medtr4g079180, Medtr7g021640, Medtr7g063960, Medtr6g011510, Medtr4g075060, Medtr5g088310, Medtr3g093020, Medtr6g452960, Medtr1g061860, Medtr8g077440, Medtr7g056003, Medtr8g096840, Medtr6g045593, Medtr4g097170, Medtr6g021760, Medtr4g119340, Medtr4g075790, Medtr8g100020, Medtr8g102610, Medtr3g031670, Medtr3g077810,
Medtr2g072100, Medtr4g012950, Medtr4g128590, Medtr4g023550, Medtr8g469020, Medtr3g103050, Medtr4g007880, Medtr5g040980, Medtr1g108620, Medtr8g018830, Medtr7g078440, Medtr1g032620, Medtr8g468820, Medtr2g016460, Medtr3g071340, Medtr6g071535, Medtr3g109870, Medtr1g073760, Medtr8g093390, Medtr7g446190, Medtr5g035370, Medtr2g028350, Medtr3g106340, Medtr2g083440, Medtr6g017200,
Medtr4g062050, Medtr3g014200, Medtr4g043730, Medtr8g446800, Medtr3g005880, Medtr2g017795, Medtr5g062110, Medtr4g120200, Medtr6g084270, Medtr2g070050, Medtr3g065010, Medtr7g038710, Medtr1g012470, Medtr4g124420, Medtr3g069070, Medtr2g104940, Medtr7g056257, Medtr3g012560, Medtr4g083390, Medtr4g014250, Medtr3g009280, Medtr8g468810, Medtr7g074010, Medtr8g068210, Medtr8g079030,
Medtr3g113170

Targets with a motif in a conserved element (588):
Medtr0002s0750, Medtr0021s0160, Medtr0021s0190, Medtr0021s0200, Medtr0045s0120, Medtr0050s0050, Medtr0055s0080, Medtr0055s0130, Medtr0082s0080, Medtr0082s0160, Medtr0082s0170, Medtr0179s0050, Medtr0182s0050, Medtr0212s0030, Medtr0223s0010, Medtr0306s0040, Medtr0361s0030, Medtr0366s0020, Medtr0495s0020, Medtr0535s0060, Medtr1g007195, Medtr1g007300, Medtr1g007860, Medtr1g008765, Medtr1g009570,
Medtr1g011710, Medtr1g012850, Medtr1g015010, Medtr1g019550, Medtr1g019825, Medtr1g025570, Medtr1g025655, Medtr1g026100, Medtr1g026800, Medtr1g031140, Medtr1g033960, Medtr1g035470, Medtr1g037690, Medtr1g040810, Medtr1g041115, Medtr1g041800, Medtr1g045430, Medtr1g048170, Medtr1g050428, Medtr1g051075, Medtr1g053715, Medtr1g053970, Medtr1g055000, Medtr1g055435, Medtr1g057860,
Medtr1g058260, Medtr1g060380, Medtr1g060830, Medtr1g060840, Medtr1g066870, Medtr1g067150, Medtr1g072400, Medtr1g072580, Medtr1g072850, Medtr1g073210, Medtr1g073640, Medtr1g077160, Medtr1g083290, Medtr1g083995, Medtr1g084980, Medtr1g085150, Medtr1g085350, Medtr1g085930, Medtr1g088375, Medtr1g092570, Medtr1g092905, Medtr1g093720, Medtr1g095360, Medtr1g095780, Medtr1g096970,
Medtr1g096990, Medtr1g097200, Medtr1g099220, Medtr1g100623, Medtr1g100777, Medtr1g102360, Medtr1g102580, Medtr1g103740, Medtr1g105410, Medtr1g107085, Medtr1g108330, Medtr1g110760, Medtr1g110820, Medtr1g111180, Medtr1g115230, Medtr1g115430, Medtr1g115910, Medtr1g492710, Medtr2g006150, Medtr2g006225, Medtr2g009430, Medtr2g009450, Medtr2g010510, Medtr2g011680, Medtr2g012800,
Medtr2g014500, Medtr2g014510, Medtr2g014940, Medtr2g015887, Medtr2g016140, Medtr2g016160, Medtr2g020500, Medtr2g020950, Medtr2g021480, Medtr2g021510, Medtr2g021600, Medtr2g021640, Medtr2g022900, Medtr2g023020, Medtr2g026725, Medtr2g028950, Medtr2g029230, Medtr2g029340, Medtr2g030540, Medtr2g032010, Medtr2g033370, Medtr2g034290, Medtr2g042550, Medtr2g043850, Medtr2g044600,
Medtr2g048375, Medtr2g048580, Medtr2g058545, Medtr2g058550, Medtr2g062860, Medtr2g062990, Medtr2g063460, Medtr2g064460, Medtr2g065740, Medtr2g069500, Medtr2g069750, Medtr2g069990, Medtr2g073070, Medtr2g075410, Medtr2g076960, Medtr2g078950, Medtr2g082665, Medtr2g082730, Medtr2g083615, Medtr2g084285, Medtr2g084630, Medtr2g085045, Medtr2g087160, Medtr2g087840, Medtr2g088020,
Medtr2g090575, Medtr2g093050, Medtr2g093650, Medtr2g093740, Medtr2g094300, Medtr2g097780, Medtr2g098870, Medtr2g099105, Medtr2g102040, Medtr2g104100, Medtr2g104370, Medtr2g104400, Medtr2g435530, Medtr2g436610, Medtr2g449870, Medtr2g449880, Medtr2g450860, Medtr2g461940, Medtr3g008720, Medtr3g014000, Medtr3g023150, Medtr3g027200, Medtr3g029750, Medtr3g030440, Medtr3g034085,
Medtr3g035130, Medtr3g035620, Medtr3g035630, Medtr3g035635, Medtr3g035650, Medtr3g035720, Medtr3g036400, Medtr3g051950, Medtr3g052430, Medtr3g052610, Medtr3g061040, Medtr3g063940, Medtr3g064490, Medtr3g064900, Medtr3g065540, Medtr3g068200, Medtr3g069730, Medtr3g070755, Medtr3g071540, Medtr3g072105, Medtr3g072590, Medtr3g072990, Medtr3g073280, Medtr3g074970, Medtr3g077750,
Medtr3g077870, Medtr3g078420, Medtr3g079650, Medtr3g079670, Medtr3g079925, Medtr3g080120, Medtr3g080240, Medtr3g080640, Medtr3g083970, Medtr3g084520, Medtr3g084830, Medtr3g084860, Medtr3g085370, Medtr3g086360, Medtr3g086890, Medtr3g086910, Medtr3g089075, Medtr3g090090, Medtr3g092330, Medtr3g096640, Medtr3g098560, Medtr3g098860, Medtr3g099120, Medtr3g099753, Medtr3g100180,
Medtr3g100480, Medtr3g100690, Medtr3g101290, Medtr3g101370, Medtr3g102800, Medtr3g104280, Medtr3g104980, Medtr3g105710, Medtr3g106710, Medtr3g108220, Medtr3g108500, Medtr3g108510, Medtr3g109010, Medtr3g109430, Medtr3g111350, Medtr3g111920, Medtr3g113880, Medtr3g113920, Medtr3g114675, Medtr3g114850, Medtr3g116250, Medtr3g116595, Medtr3g118040, Medtr3g434780, Medtr3g450760,
Medtr3g452610, Medtr3g461520, Medtr3g463730, Medtr3g464650, Medtr3g465110, Medtr3g465420, Medtr3g466540, Medtr3g466550, Medtr4g005050, Medtr4g006040, Medtr4g006910, Medtr4g007380, Medtr4g007390, Medtr4g008530, Medtr4g008810, Medtr4g009620, Medtr4g011870, Medtr4g015110, Medtr4g017210, Medtr4g019780, Medtr4g021890, Medtr4g023670, Medtr4g023710, Medtr4g031230, Medtr4g035590,
Medtr4g040170, Medtr4g046113, Medtr4g048230, Medtr4g049730, Medtr4g050460, Medtr4g051420, Medtr4g051668, Medtr4g053420, Medtr4g055270, Medtr4g058720, Medtr4g061130, Medtr4g061590, Medtr4g061670, Medtr4g062550, Medtr4g064730, Medtr4g065007, Medtr4g070010, Medtr4g071130, Medtr4g073830, Medtr4g075230, Medtr4g077940, Medtr4g078220, Medtr4g078410, Medtr4g078750, Medtr4g078770,
Medtr4g085890, Medtr4g085970, Medtr4g088520, Medtr4g088905, Medtr4g089105, Medtr4g092820, Medtr4g093240, Medtr4g094218, Medtr4g094302, Medtr4g094355, Medtr4g094688, Medtr4g094718, Medtr4g094905, Medtr4g105570, Medtr4g108590, Medtr4g111975, Medtr4g113335, Medtr4g113340, Medtr4g113860, Medtr4g113920, Medtr4g114785, Medtr4g116370, Medtr4g116770, Medtr4g116860, Medtr4g117030,
Medtr4g117990, Medtr4g119428, Medtr4g121470, Medtr4g121475, Medtr4g122240, Medtr4g122580, Medtr4g122770, Medtr4g125000, Medtr4g125330, Medtr4g125820, Medtr4g126230, Medtr4g126920, Medtr4g127890, Medtr4g128210, Medtr4g130530, Medtr4g131670, Medtr4g132880, Medtr4g133530, Medtr4g133928, Medtr4g485640, Medtr5g005220, Medtr5g008690, Medtr5g008705, Medtr5g011415, Medtr5g011520,
Medtr5g011580, Medtr5g011780, Medtr5g012900, Medtr5g014890, Medtr5g017420, Medtr5g019940, Medtr5g020580, Medtr5g021730, Medtr5g024530, Medtr5g025390, Medtr5g025410, Medtr5g026210, Medtr5g026440, Medtr5g026960, Medtr5g030480, Medtr5g033850, Medtr5g035180, Medtr5g036660, Medtr5g037390, Medtr5g039960, Medtr5g040710, Medtr5g044170, Medtr5g048010, Medtr5g049760, Medtr5g055890,
Medtr5g056550, Medtr5g058370, Medtr5g058810, Medtr5g059080, Medtr5g064117, Medtr5g065410, Medtr5g066410, Medtr5g072090, Medtr5g072510, Medtr5g073490, Medtr5g073500, Medtr5g074510, Medtr5g077080, Medtr5g077270, Medtr5g077780, Medtr5g078360, Medtr5g080920, Medtr5g081870, Medtr5g081880, Medtr5g082840, Medtr5g082950, Medtr5g083490, Medtr5g087660, Medtr5g089820, Medtr5g089900,
Medtr5g094300, Medtr5g094920, Medtr5g096090, Medtr5g097260, Medtr5g098420, Medtr6g004970, Medtr6g005610, Medtr6g007650, Medtr6g007713, Medtr6g007727, Medtr6g007787, Medtr6g008660, Medtr6g015183, Medtr6g018300, Medtr6g024200, Medtr6g025055, Medtr6g032885, Medtr6g032895, Medtr6g033000, Medtr6g034705, Medtr6g043040, Medtr6g043850, Medtr6g045353, Medtr6g053110, Medtr6g065270,
Medtr6g071555, Medtr6g071925, Medtr6g072290, Medtr6g072730, Medtr6g078630, Medtr6g079650, Medtr6g079670, Medtr6g081030, Medtr6g085070, Medtr6g089570, Medtr6g090585, Medtr6g091720, Medtr6g091750, Medtr6g445440, Medtr6g464330, Medtr7g005460, Medtr7g005720, Medtr7g005880, Medtr7g006560, Medtr7g006760, Medtr7g010545, Medtr7g010900, Medtr7g015190, Medtr7g022420, Medtr7g023750,
Medtr7g027890, Medtr7g029025, Medtr7g029030, Medtr7g029350, Medtr7g037750, Medtr7g044770, Medtr7g051470, Medtr7g052380, Medtr7g053390, Medtr7g053520, Medtr7g055873, Medtr7g056137, Medtr7g059080, Medtr7g060340, Medtr7g060420, Medtr7g060660, Medtr7g062230, Medtr7g063500, Medtr7g063690, Medtr7g067020, Medtr7g069270, Medtr7g069290, Medtr7g072870, Medtr7g073150, Medtr7g073480,
Medtr7g073640, Medtr7g073710, Medtr7g075230, Medtr7g076350, Medtr7g076707, Medtr7g077890, Medtr7g079540, Medtr7g079650, Medtr7g080300, Medtr7g085440, Medtr7g086170, Medtr7g086640, Medtr7g087250, Medtr7g087760, Medtr7g090200, Medtr7g092200, Medtr7g092910, Medtr7g094360, Medtr7g094400, Medtr7g094410, Medtr7g095730, Medtr7g096330, Medtr7g096990, Medtr7g099220, Medtr7g099230,
Medtr7g099960, Medtr7g100820, Medtr7g103030, Medtr7g104320, Medtr7g105220, Medtr7g105230, Medtr7g106010, Medtr7g106090, Medtr7g110640, Medtr7g111850, Medtr7g113450, Medtr7g114220, Medtr7g114260, Medtr7g114500, Medtr7g114520, Medtr7g114630, Medtr7g114960, Medtr7g115290, Medtr7g117445, Medtr7g117590, Medtr7g117595, Medtr7g405830, Medtr7g406760, Medtr7g406770, Medtr7g406950,
Medtr7g445860, Medtr7g498250, Medtr8g007445, Medtr8g010310, Medtr8g014330, Medtr8g014390, Medtr8g014460, Medtr8g024400, Medtr8g027640, Medtr8g027735, Medtr8g028815, Medtr8g031660, Medtr8g033430, Medtr8g036060, Medtr8g037340, Medtr8g038480, Medtr8g044150, Medtr8g046180, Medtr8g051670, Medtr8g055920, Medtr8g058780, Medtr8g061260, Medtr8g062140, Medtr8g063300, Medtr8g064340,
Medtr8g067510, Medtr8g068855, Medtr8g069400, Medtr8g072600, Medtr8g073110, Medtr8g076870, Medtr8g080160, Medtr8g080350, Medtr8g080360, Medtr8g085280, Medtr8g085750, Medtr8g085780, Medtr8g085830, Medtr8g086350, Medtr8g086360, Medtr8g086820, Medtr8g088890, Medtr8g090095, Medtr8g090210, Medtr8g090330, Medtr8g091910, Medtr8g092000, Medtr8g092590, Medtr8g093100, Medtr8g094070,
Medtr8g094750, Medtr8g095450, Medtr8g098320, Medtr8g099510, Medtr8g100125, Medtr8g101710, Medtr8g102160, Medtr8g105200, Medtr8g461480, Medtr8g463270, Medtr8g469540, Medtr8g471120, Medtr8g479380
